Regulon: evm.TU.supercontig_122.27 targets
Species: Carica papaya
Database: PlantRegMap
Method: promoter scan with the factor's binding motif, no further support

Genes with the motif in their promoter (716):
evm.TU.contig_30198, evm.TU.contig_30904, evm.TU.contig_32037, evm.TU.contig_32183, evm.TU.contig_32761, evm.TU.contig_33226, evm.TU.contig_33396, evm.TU.contig_33663, evm.TU.contig_33709, evm.TU.contig_33972, evm.TU.contig_34168, evm.TU.contig_34485, evm.TU.contig_34582, evm.TU.contig_34620, evm.TU.contig_34680, evm.TU.contig_35494, evm.TU.contig_35915, evm.TU.contig_36119, evm.TU.contig_36540, evm.TU.contig_36927, evm.TU.contig_37010, evm.TU.contig_37112, evm.TU.contig_37503, evm.TU.contig_37837, evm.TU.contig_38244,
evm.TU.contig_38275, evm.TU.contig_38515, evm.TU.contig_38700, evm.TU.contig_39174, evm.TU.contig_39226, evm.TU.contig_39307, evm.TU.contig_39806, evm.TU.contig_39883, evm.TU.contig_40120, evm.TU.contig_40355, evm.TU.contig_40357, evm.TU.contig_40737, evm.TU.contig_41324, evm.TU.contig_42291, evm.TU.contig_42382, evm.TU.contig_42596, evm.TU.contig_42760, evm.TU.contig_43223, evm.TU.contig_43525, evm.TU.contig_43591, evm.TU.contig_43902, evm.TU.contig_44662, evm.TU.contig_45431, evm.TU.contig_45788, evm.TU.contig_46791,
evm.TU.contig_47449, evm.TU.contig_47529, evm.TU.contig_47543, evm.TU.contig_47843, evm.TU.supercontig_0.144, evm.TU.supercontig_0.202, evm.TU.supercontig_1.147, evm.TU.supercontig_1.186, evm.TU.supercontig_1.294, evm.TU.supercontig_1.336, evm.TU.supercontig_1.365, evm.TU.supercontig_1.376, evm.TU.supercontig_1.381, evm.TU.supercontig_1.386, evm.TU.supercontig_1.387, evm.TU.supercontig_1.408, evm.TU.supercontig_10.157, evm.TU.supercontig_10.201, evm.TU.supercontig_10.235, evm.TU.supercontig_10.267, evm.TU.supercontig_100.29, evm.TU.supercontig_101.31, evm.TU.supercontig_101.32, evm.TU.supercontig_1017.3, evm.TU.supercontig_102.1,
evm.TU.supercontig_103.100, evm.TU.supercontig_103.66, evm.TU.supercontig_104.41, evm.TU.supercontig_106.114, evm.TU.supercontig_106.59, evm.TU.supercontig_106.61, evm.TU.supercontig_106.64, evm.TU.supercontig_106.66, evm.TU.supercontig_106.81, evm.TU.supercontig_106.92, evm.TU.supercontig_106.93, evm.TU.supercontig_107.23, evm.TU.supercontig_107.31, evm.TU.supercontig_107.85, evm.TU.supercontig_1077.4, evm.TU.supercontig_1077.5, evm.TU.supercontig_108.16, evm.TU.supercontig_108.77, evm.TU.supercontig_108.78, evm.TU.supercontig_1086.2, evm.TU.supercontig_11.122, evm.TU.supercontig_11.29, evm.TU.supercontig_11.30, evm.TU.supercontig_11.52, evm.TU.supercontig_110.43,
evm.TU.supercontig_112.7, evm.TU.supercontig_114.43, evm.TU.supercontig_1142.2, evm.TU.supercontig_115.4, evm.TU.supercontig_1152.1, evm.TU.supercontig_116.17, evm.TU.supercontig_116.5, evm.TU.supercontig_116.79, evm.TU.supercontig_1166.1, evm.TU.supercontig_117.14, evm.TU.supercontig_117.46, evm.TU.supercontig_117.52, evm.TU.supercontig_117.75, evm.TU.supercontig_117.92, evm.TU.supercontig_117.94, evm.TU.supercontig_118.21, evm.TU.supercontig_119.29, evm.TU.supercontig_12.197, evm.TU.supercontig_12.219, evm.TU.supercontig_12.242, evm.TU.supercontig_12.248, evm.TU.supercontig_12.249, evm.TU.supercontig_12.251, evm.TU.supercontig_12.253, evm.TU.supercontig_12.270,
evm.TU.supercontig_12.273, evm.TU.supercontig_12.30, evm.TU.supercontig_12.36, evm.TU.supercontig_1205.1, evm.TU.supercontig_1205.2, evm.TU.supercontig_121.10, evm.TU.supercontig_121.25, evm.TU.supercontig_1212.1, evm.TU.supercontig_122.15, evm.TU.supercontig_123.41, evm.TU.supercontig_124.37, evm.TU.supercontig_1258.2, evm.TU.supercontig_1258.3, evm.TU.supercontig_126.22, evm.TU.supercontig_127.23, evm.TU.supercontig_127.5, evm.TU.supercontig_129.10, evm.TU.supercontig_129.24, evm.TU.supercontig_129.39, evm.TU.supercontig_13.114, evm.TU.supercontig_13.159, evm.TU.supercontig_13.174, evm.TU.supercontig_13.236, evm.TU.supercontig_13.247, evm.TU.supercontig_13.264,
evm.TU.supercontig_13.296, evm.TU.supercontig_13.37, evm.TU.supercontig_13.38, evm.TU.supercontig_13.58, evm.TU.supercontig_13.61, evm.TU.supercontig_13.73, evm.TU.supercontig_13.86, evm.TU.supercontig_13.93, evm.TU.supercontig_130.17, evm.TU.supercontig_130.73, evm.TU.supercontig_131.1, evm.TU.supercontig_131.47, evm.TU.supercontig_131.79, evm.TU.supercontig_132.29, evm.TU.supercontig_133.4, evm.TU.supercontig_136.31, evm.TU.supercontig_136.32, evm.TU.supercontig_136.77, evm.TU.supercontig_137.25, evm.TU.supercontig_138.43, evm.TU.supercontig_14.203, evm.TU.supercontig_14.218, evm.TU.supercontig_14.73, evm.TU.supercontig_14.89, evm.TU.supercontig_140.11,
evm.TU.supercontig_142.35, evm.TU.supercontig_1440.2, evm.TU.supercontig_1452.1, evm.TU.supercontig_1455.1, evm.TU.supercontig_1458.2, evm.TU.supercontig_146.35, evm.TU.supercontig_1467.2, evm.TU.supercontig_148.30, evm.TU.supercontig_1485.1, evm.TU.supercontig_151.38, evm.TU.supercontig_1512.1, evm.TU.supercontig_152.34, evm.TU.supercontig_152.36, evm.TU.supercontig_152.4, evm.TU.supercontig_152.60, evm.TU.supercontig_152.64, evm.TU.supercontig_152.70, evm.TU.supercontig_152.71, evm.TU.supercontig_1524.3, evm.TU.supercontig_155.25, evm.TU.supercontig_155.26, evm.TU.supercontig_156.17, evm.TU.supercontig_157.31, evm.TU.supercontig_157.66, evm.TU.supercontig_157.8,
evm.TU.supercontig_16.162, evm.TU.supercontig_16.197, evm.TU.supercontig_16.79, evm.TU.supercontig_160.17, evm.TU.supercontig_161.42, evm.TU.supercontig_162.12, evm.TU.supercontig_162.25, evm.TU.supercontig_162.37, evm.TU.supercontig_163.2, evm.TU.supercontig_164.6, evm.TU.supercontig_165.14, evm.TU.supercontig_165.31, evm.TU.supercontig_165.4, evm.TU.supercontig_165.40, evm.TU.supercontig_166.14, evm.TU.supercontig_169.22, evm.TU.supercontig_17.192, evm.TU.supercontig_17.205, evm.TU.supercontig_17.30, evm.TU.supercontig_17.37, evm.TU.supercontig_170.27, evm.TU.supercontig_170.51, evm.TU.supercontig_1715.1, evm.TU.supercontig_173.20, evm.TU.supercontig_173.40,
evm.TU.supercontig_174.7, evm.TU.supercontig_1758.1, evm.TU.supercontig_178.14, evm.TU.supercontig_178.38, evm.TU.supercontig_179.35, evm.TU.supercontig_179.36, evm.TU.supercontig_179.39, evm.TU.supercontig_179.52, evm.TU.supercontig_179.53, evm.TU.supercontig_18.118, evm.TU.supercontig_18.144, evm.TU.supercontig_18.150, evm.TU.supercontig_18.21, evm.TU.supercontig_18.90, evm.TU.supercontig_183.9, evm.TU.supercontig_184.10, evm.TU.supercontig_184.27, evm.TU.supercontig_188.23, evm.TU.supercontig_189.2, evm.TU.supercontig_19.158, evm.TU.supercontig_19.162, evm.TU.supercontig_19.191, evm.TU.supercontig_19.240, evm.TU.supercontig_19.266, evm.TU.supercontig_190.39,
evm.TU.supercontig_191.7, evm.TU.supercontig_195.12, evm.TU.supercontig_195.30, evm.TU.supercontig_196.10, evm.TU.supercontig_197.11, evm.TU.supercontig_197.6, evm.TU.supercontig_199.21, evm.TU.supercontig_2.122, evm.TU.supercontig_2.184, evm.TU.supercontig_2.247, evm.TU.supercontig_2.283, evm.TU.supercontig_2.345, evm.TU.supercontig_2.399, evm.TU.supercontig_2.432, evm.TU.supercontig_2.436, evm.TU.supercontig_2.95, evm.TU.supercontig_20.185, evm.TU.supercontig_20.228, evm.TU.supercontig_20.234, evm.TU.supercontig_20.24, evm.TU.supercontig_20.89, evm.TU.supercontig_200.16, evm.TU.supercontig_200.2, evm.TU.supercontig_200.27, evm.TU.supercontig_200.6,
evm.TU.supercontig_2055.2, evm.TU.supercontig_206.5, evm.TU.supercontig_2070.1, evm.TU.supercontig_209.39, evm.TU.supercontig_21.129, evm.TU.supercontig_21.162, evm.TU.supercontig_21.185, evm.TU.supercontig_21.194, evm.TU.supercontig_21.207, evm.TU.supercontig_21.210, evm.TU.supercontig_21.40, evm.TU.supercontig_210.9, evm.TU.supercontig_211.36, evm.TU.supercontig_2112.1, evm.TU.supercontig_22.24, evm.TU.supercontig_221.18, evm.TU.supercontig_222.1, evm.TU.supercontig_224.1, evm.TU.supercontig_2259.1, evm.TU.supercontig_227.8, evm.TU.supercontig_228.24, evm.TU.supercontig_228.3, evm.TU.supercontig_23.10, evm.TU.supercontig_23.52, evm.TU.supercontig_23.66,
evm.TU.supercontig_23.71, evm.TU.supercontig_234.2, evm.TU.supercontig_235.9, evm.TU.supercontig_24.61, evm.TU.supercontig_24.93, evm.TU.supercontig_244.11, evm.TU.supercontig_246.14, evm.TU.supercontig_249.8, evm.TU.supercontig_25.71, evm.TU.supercontig_25.73, evm.TU.supercontig_25.79, evm.TU.supercontig_2587.1, evm.TU.supercontig_26.121, evm.TU.supercontig_26.150, evm.TU.supercontig_26.288, evm.TU.supercontig_26.301, evm.TU.supercontig_2603.1, evm.TU.supercontig_2692.2, evm.TU.supercontig_27.126, evm.TU.supercontig_27.150, evm.TU.supercontig_27.16, evm.TU.supercontig_27.18, evm.TU.supercontig_27.82, evm.TU.supercontig_271.5, evm.TU.supercontig_2747.1,
evm.TU.supercontig_277.1, evm.TU.supercontig_277.3, evm.TU.supercontig_28.163, evm.TU.supercontig_28.2, evm.TU.supercontig_28.31, evm.TU.supercontig_28.59, evm.TU.supercontig_285.2, evm.TU.supercontig_285.3, evm.TU.supercontig_2858.1, evm.TU.supercontig_29.101, evm.TU.supercontig_29.133, evm.TU.supercontig_29.60, evm.TU.supercontig_29.94, evm.TU.supercontig_292.5, evm.TU.supercontig_3.13, evm.TU.supercontig_3.133, evm.TU.supercontig_3.134, evm.TU.supercontig_3.152, evm.TU.supercontig_3.172, evm.TU.supercontig_3.181, evm.TU.supercontig_3.203, evm.TU.supercontig_3.255, evm.TU.supercontig_3.287, evm.TU.supercontig_3.351, evm.TU.supercontig_3.394,
evm.TU.supercontig_3.395, evm.TU.supercontig_3.404, evm.TU.supercontig_3.406, evm.TU.supercontig_3.493, evm.TU.supercontig_3.517, evm.TU.supercontig_3.97, evm.TU.supercontig_30.141, evm.TU.supercontig_30.152, evm.TU.supercontig_30.33, evm.TU.supercontig_30.51, evm.TU.supercontig_30.94, evm.TU.supercontig_301.8, evm.TU.supercontig_31.8, evm.TU.supercontig_31.94, evm.TU.supercontig_315.1, evm.TU.supercontig_317.6, evm.TU.supercontig_318.3, evm.TU.supercontig_318.7, evm.TU.supercontig_318.8, evm.TU.supercontig_3189.2, evm.TU.supercontig_32.139, evm.TU.supercontig_32.151, evm.TU.supercontig_32.152, evm.TU.supercontig_32.3, evm.TU.supercontig_32.59,
evm.TU.supercontig_328.1, evm.TU.supercontig_33.14, evm.TU.supercontig_33.16, evm.TU.supercontig_33.55, evm.TU.supercontig_332.3, evm.TU.supercontig_334.5, evm.TU.supercontig_34.102, evm.TU.supercontig_34.125, evm.TU.supercontig_34.142, evm.TU.supercontig_34.54, evm.TU.supercontig_34.56, evm.TU.supercontig_343.2, evm.TU.supercontig_3466.1, evm.TU.supercontig_347.1, evm.TU.supercontig_35.53, evm.TU.supercontig_35.62, evm.TU.supercontig_36.142, evm.TU.supercontig_36.147, evm.TU.supercontig_36.179, evm.TU.supercontig_36.18, evm.TU.supercontig_36.183, evm.TU.supercontig_36.207, evm.TU.supercontig_36.43, evm.TU.supercontig_36.8, evm.TU.supercontig_37.113,
evm.TU.supercontig_37.171, evm.TU.supercontig_37.192, evm.TU.supercontig_37.195, evm.TU.supercontig_37.60, evm.TU.supercontig_37.70, evm.TU.supercontig_37.83, evm.TU.supercontig_37.85, evm.TU.supercontig_370.1, evm.TU.supercontig_373.7, evm.TU.supercontig_38.17, evm.TU.supercontig_3863.1, evm.TU.supercontig_3887.1, evm.TU.supercontig_39.29, evm.TU.supercontig_39.38, evm.TU.supercontig_39.39, evm.TU.supercontig_390.8, evm.TU.supercontig_3940.1, evm.TU.supercontig_4.140, evm.TU.supercontig_4.155, evm.TU.supercontig_40.20, evm.TU.supercontig_40.68, evm.TU.supercontig_40.83, evm.TU.supercontig_40.96, evm.TU.supercontig_4056.1, evm.TU.supercontig_41.65,
evm.TU.supercontig_41.83, evm.TU.supercontig_418.3, evm.TU.supercontig_42.115, evm.TU.supercontig_42.116, evm.TU.supercontig_42.17, evm.TU.supercontig_42.92, evm.TU.supercontig_428.2, evm.TU.supercontig_43.101, evm.TU.supercontig_43.109, evm.TU.supercontig_43.138, evm.TU.supercontig_43.14, evm.TU.supercontig_43.152, evm.TU.supercontig_43.32, evm.TU.supercontig_43.86, evm.TU.supercontig_43.94, evm.TU.supercontig_437.2, evm.TU.supercontig_44.126, evm.TU.supercontig_44.4, evm.TU.supercontig_44.71, evm.TU.supercontig_44.78, evm.TU.supercontig_44.9, evm.TU.supercontig_44.96, evm.TU.supercontig_444.5, evm.TU.supercontig_446.1, evm.TU.supercontig_46.164,
evm.TU.supercontig_46.175, evm.TU.supercontig_46.62, evm.TU.supercontig_4610.1, evm.TU.supercontig_47.37, evm.TU.supercontig_47.56, evm.TU.supercontig_47.62, evm.TU.supercontig_48.185, evm.TU.supercontig_48.227, evm.TU.supercontig_48.3, evm.TU.supercontig_48.35, evm.TU.supercontig_482.1, evm.TU.supercontig_488.2, evm.TU.supercontig_49.131, evm.TU.supercontig_49.165, evm.TU.supercontig_49.66, evm.TU.supercontig_49.81, evm.TU.supercontig_49.85, evm.TU.supercontig_49.94, evm.TU.supercontig_5.116, evm.TU.supercontig_5.120, evm.TU.supercontig_5.135, evm.TU.supercontig_5.177, evm.TU.supercontig_5.183, evm.TU.supercontig_5.195, evm.TU.supercontig_5.233,
evm.TU.supercontig_5.303, evm.TU.supercontig_5.314, evm.TU.supercontig_5.90, evm.TU.supercontig_5.94, evm.TU.supercontig_50.126, evm.TU.supercontig_50.134, evm.TU.supercontig_50.28, evm.TU.supercontig_50.39, evm.TU.supercontig_50.91, evm.TU.supercontig_51.152, evm.TU.supercontig_51.158, evm.TU.supercontig_51.43, evm.TU.supercontig_513.2, evm.TU.supercontig_52.101, evm.TU.supercontig_52.108, evm.TU.supercontig_52.140, evm.TU.supercontig_52.159, evm.TU.supercontig_52.57, evm.TU.supercontig_52.64, evm.TU.supercontig_52.73, evm.TU.supercontig_524.1, evm.TU.supercontig_53.122, evm.TU.supercontig_53.130, evm.TU.supercontig_53.164, evm.TU.supercontig_53.166,
evm.TU.supercontig_53.2, evm.TU.supercontig_53.48, evm.TU.supercontig_53.59, evm.TU.supercontig_53.99, evm.TU.supercontig_54.20, evm.TU.supercontig_54.43, evm.TU.supercontig_55.111, evm.TU.supercontig_55.134, evm.TU.supercontig_55.149, evm.TU.supercontig_55.21, evm.TU.supercontig_55.42, evm.TU.supercontig_55.43, evm.TU.supercontig_55.59, evm.TU.supercontig_56.102, evm.TU.supercontig_56.31, evm.TU.supercontig_56.32, evm.TU.supercontig_56.33, evm.TU.supercontig_56.94, evm.TU.supercontig_57.16, evm.TU.supercontig_57.49, evm.TU.supercontig_58.10, evm.TU.supercontig_58.36, evm.TU.supercontig_58.64, evm.TU.supercontig_59.130, evm.TU.supercontig_59.64,
evm.TU.supercontig_59.7, evm.TU.supercontig_592.1, evm.TU.supercontig_6.110, evm.TU.supercontig_6.169, evm.TU.supercontig_6.178, evm.TU.supercontig_6.221, evm.TU.supercontig_6.267, evm.TU.supercontig_6.53, evm.TU.supercontig_6.8, evm.TU.supercontig_6.93, evm.TU.supercontig_6.95, evm.TU.supercontig_60.1, evm.TU.supercontig_60.2, evm.TU.supercontig_60.57, evm.TU.supercontig_60.60, evm.TU.supercontig_60.75, evm.TU.supercontig_604.3, evm.TU.supercontig_604.5, evm.TU.supercontig_62.132, evm.TU.supercontig_62.142, evm.TU.supercontig_62.156, evm.TU.supercontig_62.170, evm.TU.supercontig_62.21, evm.TU.supercontig_62.31, evm.TU.supercontig_62.5,
evm.TU.supercontig_62.66, evm.TU.supercontig_62.84, evm.TU.supercontig_62.91, evm.TU.supercontig_62.93, evm.TU.supercontig_63.29, evm.TU.supercontig_631.4, evm.TU.supercontig_64.104, evm.TU.supercontig_64.111, evm.TU.supercontig_64.113, evm.TU.supercontig_64.49, evm.TU.supercontig_648.1, evm.TU.supercontig_65.107, evm.TU.supercontig_65.18, evm.TU.supercontig_65.20, evm.TU.supercontig_65.28, evm.TU.supercontig_65.96, evm.TU.supercontig_66.106, evm.TU.supercontig_66.67, evm.TU.supercontig_66.71, evm.TU.supercontig_67.21, evm.TU.supercontig_69.18, evm.TU.supercontig_69.21, evm.TU.supercontig_69.67, evm.TU.supercontig_7.117, evm.TU.supercontig_7.239,
evm.TU.supercontig_7.264, evm.TU.supercontig_7.265, evm.TU.supercontig_7.30, evm.TU.supercontig_7.47, evm.TU.supercontig_70.122, evm.TU.supercontig_70.123, evm.TU.supercontig_70.57, evm.TU.supercontig_70.6, evm.TU.supercontig_70.63, evm.TU.supercontig_70.69, evm.TU.supercontig_71.14, evm.TU.supercontig_71.51, evm.TU.supercontig_71.62, evm.TU.supercontig_72.47, evm.TU.supercontig_720.3, evm.TU.supercontig_73.57, evm.TU.supercontig_73.83, evm.TU.supercontig_74.67, evm.TU.supercontig_74.77, evm.TU.supercontig_744.1, evm.TU.supercontig_75.103, evm.TU.supercontig_75.115, evm.TU.supercontig_75.120, evm.TU.supercontig_75.23, evm.TU.supercontig_75.88,
evm.TU.supercontig_75.91, evm.TU.supercontig_756.4, evm.TU.supercontig_76.10, evm.TU.supercontig_76.20, evm.TU.supercontig_76.42, evm.TU.supercontig_76.57, evm.TU.supercontig_76.8, evm.TU.supercontig_77.104, evm.TU.supercontig_77.67, evm.TU.supercontig_78.20, evm.TU.supercontig_78.23, evm.TU.supercontig_78.71, evm.TU.supercontig_78.8, evm.TU.supercontig_79.47, evm.TU.supercontig_8.135, evm.TU.supercontig_8.199, evm.TU.supercontig_8.204, evm.TU.supercontig_8.208, evm.TU.supercontig_8.221, evm.TU.supercontig_8.23, evm.TU.supercontig_8.36, evm.TU.supercontig_8.85, evm.TU.supercontig_80.121, evm.TU.supercontig_80.35, evm.TU.supercontig_80.48,
evm.TU.supercontig_80.55, evm.TU.supercontig_80.56, evm.TU.supercontig_80.59, evm.TU.supercontig_80.92, evm.TU.supercontig_81.145, evm.TU.supercontig_813.1, evm.TU.supercontig_82.41, evm.TU.supercontig_82.45, evm.TU.supercontig_82.76, evm.TU.supercontig_83.103, evm.TU.supercontig_83.5, evm.TU.supercontig_83.70, evm.TU.supercontig_83.8, evm.TU.supercontig_83.86, evm.TU.supercontig_84.105, evm.TU.supercontig_84.115, evm.TU.supercontig_84.116, evm.TU.supercontig_84.27, evm.TU.supercontig_84.28, evm.TU.supercontig_84.78, evm.TU.supercontig_84.85, evm.TU.supercontig_84.96, evm.TU.supercontig_84.98, evm.TU.supercontig_85.131, evm.TU.supercontig_85.32,
evm.TU.supercontig_85.44, evm.TU.supercontig_85.45, evm.TU.supercontig_86.33, evm.TU.supercontig_86.4, evm.TU.supercontig_86.40, evm.TU.supercontig_86.41, evm.TU.supercontig_87.114, evm.TU.supercontig_87.56, evm.TU.supercontig_87.94, evm.TU.supercontig_87.98, evm.TU.supercontig_877.1, evm.TU.supercontig_88.13, evm.TU.supercontig_89.68, evm.TU.supercontig_895.2, evm.TU.supercontig_9.104, evm.TU.supercontig_9.124, evm.TU.supercontig_9.134, evm.TU.supercontig_9.135, evm.TU.supercontig_9.15, evm.TU.supercontig_9.186, evm.TU.supercontig_9.214, evm.TU.supercontig_9.22, evm.TU.supercontig_9.226, evm.TU.supercontig_9.262, evm.TU.supercontig_9.363,
evm.TU.supercontig_9.53, evm.TU.supercontig_9.97, evm.TU.supercontig_91.51, evm.TU.supercontig_91.79, evm.TU.supercontig_92.30, evm.TU.supercontig_928.1, evm.TU.supercontig_93.6, evm.TU.supercontig_937.1, evm.TU.supercontig_94.3, evm.TU.supercontig_95.14, evm.TU.supercontig_95.53, evm.TU.supercontig_95.73, evm.TU.supercontig_95.78, evm.TU.supercontig_97.105, evm.TU.supercontig_97.6, evm.TU.supercontig_97.7, evm.TU.supercontig_98.16, evm.TU.supercontig_99.3, evm.TU.supercontig_99.36, gevm.TU.contig_24748.6, gevm.TU.contig_26396.2, gevm.TU.contig_27491.1, gevm.TU.contig_27553.1, gevm.TU.contig_27553.2, gevm.TU.contig_27575.1,
gevm.TU.contig_28125.3, gevm.TU.contig_28291.2, gevm.TU.contig_30173.1, gevm.TU.contig_30677.1, gevm.TU.contig_30912.1, gevm.TU.contig_31068.3, gevm.TU.contig_31519.2, gevm.TU.contig_32118.2, gevm.TU.contig_32743.1, gevm.TU.contig_33004.2, gevm.TU.contig_34456.2, gevm.TU.contig_34457.1, gevm.TU.contig_34651.2, gevm.TU.contig_42550.1, gevm.TU.contig_42550.2, gevm.TU.contig_42550.3
